S-adenosyl-L-methionine biosynthesis in Echinicola soli

Class: Amino-acid biosynthesis. Proteins placed by automatic annotation (unreviewed entries).

Sub-pathway: S-adenosyl-L-methionine from L-methionine
Step 1 of 1: methionine adenosyltransferase (EC 2.5.1.6). Genes: metK (FKX85_03120, A0A514CE29)
  L-methionine + ATP + H2O = S-adenosyl-L-methionine + phosphate + diphosphate [RHEA:21080]
